Pantothenate and CoA biosynthesis in Pandoraea fibrosis
Subsystem of 1891094.4 (emmamglass/ProbioticsAndWomensHealth), a genome-scale metabolic model of Pandoraea fibrosis. It holds 14 reactions and 24 genes.
The model file names no subsystems; reactions are grouped by the subsystem or pathway that their identifiers have in BiGG, VMH, KEGG or MetaCyc, so a group may be only a fragment of its pathway.
Gene identifiers with a prefix, such as pfib:PI93_004950, appear to be sequence matches in KEGG and can belong to other species.

1. (R)-Pantoate:NADP+ 2-oxidoreductase (rxn37906_c), EC 1.1.1.169
   Pantoate + NADP ⇌ 2-Dehydropantoate + NADPH + H+  (cytosol)
   Genes: pfib:PI93_004950 or pfib:PI93_020050 or pfib:PI93_000580

2. 3-CH3-2-OXOBUTANOATE-OH-CH3-XFER-RXN (rxn30578_c), EC 2.1.2.11
   H2O + 3-Methyl-2-oxobutanoate + 5-10-Methylenetetrahydrofolate ⇌ Tetrahydrofolate + 2-Dehydropantoate  (cytosol)
   Genes: pfib:PI93_008430

3. Acetolactate Synthase (rxn33164_c), EC 2.2.1.6
   2 Pyruvate + H+ → ALCTT + CO2  (cytosol)
   Genes: pfib:PI93_022260 or pfib:PI93_020540 or pfib:PI93_013075 or pfib:PI93_020975 or rub:GBA63_11955 or pfib:PI93_013070 or pfib:PI93_014430

4. 2,3-Dihydroxy-3-Methylbutanoate:Nadp+ Oxidoreductase (Isomerizing) (rxn33637_c), EC 1.1.1.86
   NADPH + H+ + ALCTT ⇌ NADP + 2,3-Dihydroxy-isovalerate  (cytosol)
   Genes: pfib:PI93_013080

5. 2,3-Dihydroxy-3-methylbutanoate hydro-lyase (rxn32553_c), EC 4.2.1.9
   2,3-Dihydroxy-isovalerate → H2O + 3-Methyl-2-oxobutanoate  (cytosol)
   Genes: pfib:PI93_022040 or pfib:PI93_022045 or pfib:PI93_012230

6. CoA:apo-[acyl-carrier-protein] pantetheinephosphotransferase (rxn06023_c), EC 2.7.8.-, 2.7.8.7
   apo-ACP + CoA ⇌ Adenosine 3-5-bisphosphate + ACP  (cytosol)
   Genes: nci:NCTC10296_00707 or pfib:PI93_007900

7. ATP:pantothenate 4'-phosphotransferase (rxn02128_c), EC 2.7.1.33, 2.7.1.34
   Pantetheine + ATP ⇌ Phosphopantetheine + ADP + H+  (cytosol)
   Genes: pfib:PI93_002150

8. Dephospho-CoA nucleotidohydrolase (rxn02176_c), EC 3.6.1.9
   Dephospho-CoA + H2O ⇌ AMP + 2 H+ + Phosphopantetheine  (cytosol)
   Genes: hco:LOKO_01610

9. Pantetheine-Phosphate Adenylyltransferase (rxn32643_c), EC 2.7.7.3
   ATP + Phosphopantetheine → PPi + Dephospho-CoA  (cytosol)
   Genes: pfib:PI93_002585

10. Dephospho-Coa Kinase (rxn33067_c), EC 2.7.1.24
   ATP + Dephospho-CoA → ADP + CoA + H+  (cytosol)
   Genes: asu:Asuc_0609 or pfib:PI93_006345

11. ATP:pantothenate 4'-phosphotransferase (rxn12510_c), EC 2.7.1.33
   ATP + PAN ⇌ ADP + H+ + 4-phosphopantothenate  (cytosol)
   Genes: pfib:PI93_002150

12. (R)-4'-Phosphopantothenate:L-Cysteine Ligase (rxn09177_c), EC 6.3.2.5
   4-phosphopantothenate + CTP + L-Cysteine → PPi + CMP + 2 H+ + (R)-4'-Phosphopantothenoyl-L-cysteine  (cytosol)
   Genes: pfib:PI93_008755

13. N-[(R)-4'-Phosphopantothenoyl]-L-cysteine carboxy-lyase (rxn02341_c), EC 4.1.1.36
   (R)-4'-Phosphopantothenoyl-L-cysteine + H+ → Phosphopantetheine + CO2  (cytosol)
   Genes: pfib:PI93_008755 or pfib:PI93_024190

14. ATP:pantothenate 4'-phosphotransferase (rxn03047_c), EC 2.7.1.33
   N-Pantothenoylcysteine + ATP ⇌ ADP + H+ + (R)-4'-Phosphopantothenoyl-L-cysteine  (cytosol)
   Genes: pfib:PI93_002150